# Glycolysis / Gluconeogenesis - Caenorhabditis briggsae (nematode)
KEGG pathway cbr00010
Organism: Caenorhabditis briggsae (nematode) (Eukaryotes > Animals > other Ecdysozoa > Nematodes)
Genes are placed on KEGG's reference pathway by orthology. The organism may not use every step.
Class: Metabolism > Carbohydrate metabolism

Glycolysis is the process of converting glucose into pyruvate and generating small amounts of ATP (energy) and NADH (reducing power). It is a central pathway that produces important precursor metabolites: six-carbon compounds of glucose-6P and fructose-6P and three-carbon compounds of glycerone-P, glyceraldehyde-3P, glycerate-3P, phosphoenolpyruvate, and pyruvate. Acetyl-CoA, another important precursor metabolite, is produced by oxidative decarboxylation of pyruvate. When the enzyme genes of this pathway are examined in completely sequenced genomes, the reaction steps of three-carbon compounds from glycerone-P to pyruvate form a conserved core module, which is found in almost all organisms and which sometimes contains operon structures in bacterial genomes. Gluconeogenesis is a synthesis pathway of glucose from noncarbohydrate precursors. It is essentially a reversal of glycolysis with minor variations of alternative paths.

Glycolysis (Embden-Meyerhof pathway), glucose => pyruvate (module M00001, complete in this genome)
1) alpha-D-Glucose => alpha-D-Glucose 6-phosphate. ATP + alpha-D-Glucose <=> ADP + alpha-D-Glucose 6-phosphate (R01786, EC 2.7.1.1). Catalysed by hexokinase: CBG_19465. Alternatively: alpha-D-Glucose + ADP <=> alpha-D-Glucose 6-phosphate + AMP (R09085, EC 2.7.1.147). Catalysed by ADP-dependent glucokinase: CBG_06989.
2) alpha-D-Glucose 6-phosphate <=> D-Fructose 6-phosphate (R13199, EC 5.3.1.9). Catalysed by glucose-6-phosphate isomerase: Cbr-gpi-1 (CBG_08037).
3) D-Fructose 6-phosphate => D-Fructose 1,6-bisphosphate. ATP + D-Fructose 6-phosphate <=> ADP + D-Fructose 1,6-bisphosphate (R00756, EC 2.7.1.11). Catalysed by 6-phosphofructokinase 1: CBG_02020, CBG_19122.
4) D-Fructose 1,6-bisphosphate <=> Glycerone phosphate + D-Glyceraldehyde 3-phosphate (R01068, EC 4.1.2.13). Catalysed by fructose-bisphosphate aldolase, class I: Cbr-aldo-2 (CBG_09060), Cbr-aldo-1 (CBG_15316).
5) Glycerone phosphate <=> D-Glyceraldehyde 3-phosphate. D-Glyceraldehyde 3-phosphate <=> Glycerone phosphate (R01015, EC 5.3.1.1). Catalysed by triosephosphate isomerase (TIM): Cbr-tpi-1 (CBG_21017).
6) D-Glyceraldehyde 3-phosphate <=> 3-Phospho-D-glyceroyl phosphate. D-Glyceraldehyde 3-phosphate + Orthophosphate + NAD+ <=> 3-Phospho-D-glyceroyl phosphate + NADH + H+ (R01061, EC 1.2.1.12). Catalysed by glyceraldehyde 3-phosphate dehydrogenase (phosphorylating): CBG_00820, Cbr-gpd-1 (CBG_01479), Cbr-gpd-3.1 (CBG_14136), Cbr-gpd-3.2 (CBG_14137).
7) 3-Phospho-D-glyceroyl phosphate <=> 3-Phospho-D-glycerate. ATP + 3-Phospho-D-glycerate <=> ADP + 3-Phospho-D-glyceroyl phosphate (R01512, EC 2.7.2.3). Catalysed by phosphoglycerate kinase: Cbr-pgk-1 (CBG_11974).
8) 3-Phospho-D-glycerate <=> 2-Phospho-D-glycerate. 2-Phospho-D-glycerate <=> 3-Phospho-D-glycerate (R01518, EC 5.4.2.12). Catalysed by 2,3-bisphosphoglycerate-independent phosphoglycerate mutase: CBG_12654.
9) 2-Phospho-D-glycerate <=> Phosphoenolpyruvate. 2-Phospho-D-glycerate <=> Phosphoenolpyruvate + H2O (R00658, EC 4.2.1.11). Catalysed by enolase 1/2/3: Cbr-enol-1 (CBG_03214).
10) Phosphoenolpyruvate => Pyruvate. ATP + Pyruvate <=> ADP + Phosphoenolpyruvate (R00200, EC 2.7.1.40). Catalysed by pyruvate kinase: CBG_05956, CBG_16947.

Gluconeogenesis, oxaloacetate => fructose-6P (module M00003, complete in this genome)
1) Oxaloacetate => Phosphoenolpyruvate. GTP + Oxaloacetate <=> GDP + Phosphoenolpyruvate + CO2 (R00431, EC 4.1.1.32). Catalysed by phosphoenolpyruvate carboxykinase (GTP): CBG_00466, CBG_08279. Alternatively: ITP + Oxaloacetate <=> IDP + Phosphoenolpyruvate + CO2 (R00726, EC 4.1.1.32). Catalysed by phosphoenolpyruvate carboxykinase (GTP): CBG_00466, CBG_08279.
2) Phosphoenolpyruvate <=> 2-Phospho-D-glycerate. Reaction R00658 (Cbr-enol-1), as in step 9 of module M00001.
3) 2-Phospho-D-glycerate <=> 3-Phospho-D-glycerate. Reaction R01518 (CBG_12654), as in step 8 of module M00001.
4) 3-Phospho-D-glycerate <=> 3-Phospho-D-glyceroyl phosphate. Reaction R01512 (Cbr-pgk-1), as in step 7 of module M00001.
5) 3-Phospho-D-glyceroyl phosphate <=> D-Glyceraldehyde 3-phosphate. Reaction R01061 (CBG_00820, Cbr-gpd-1, Cbr-gpd-3.1, Cbr-gpd-3.2), as in step 6 of module M00001.
6) D-Glyceraldehyde 3-phosphate <=> Glycerone phosphate. Reaction R01015 (Cbr-tpi-1), as in step 5 of module M00001.
7) Glycerone phosphate + D-Glyceraldehyde 3-phosphate <=> D-Fructose 1,6-bisphosphate. Reaction R01068 (Cbr-aldo-2, Cbr-aldo-1), as in step 4 of module M00001.
8) D-Fructose 1,6-bisphosphate => D-Fructose 6-phosphate. D-Fructose 1,6-bisphosphate + H2O <=> D-Fructose 6-phosphate + Orthophosphate (R00762, EC 3.1.3.11). Catalysed by fructose-1,6-bisphosphatase I: Cbr-fbp-1 (CBG_04165).

Pyruvate oxidation, pyruvate => acetyl-CoA (module M00307, complete in this genome)
1) Pyruvate + Thiamin diphosphate => 2-(alpha-Hydroxyethyl)thiamine diphosphate. Pyruvate + Thiamin diphosphate <=> 2-(alpha-Hydroxyethyl)thiamine diphosphate + CO2 (R00014, EC 1.2.4.1). Catalysed by pyruvate dehydrogenase E1 component subunit alpha: Cbr-pdha-1 (CBG_13339); pyruvate dehydrogenase E1 component subunit beta: Cbr-pdhb-1 (CBG_21051).
2) 2-(alpha-Hydroxyethyl)thiamine diphosphate + Enzyme N6-(lipoyl)lysine <=> [Dihydrolipoyllysine-residue acetyltransferase] S-acetyldihydrolipoyllysine + Thiamin diphosphate (R03270, EC 1.2.4.1). Catalysed by pyruvate dehydrogenase E1 component subunit alpha: Cbr-pdha-1; pyruvate dehydrogenase E1 component subunit beta: Cbr-pdhb-1.
3) [Dihydrolipoyllysine-residue acetyltransferase] S-acetyldihydrolipoyllysine <=> Acetyl-CoA + Enzyme N6-(dihydrolipoyl)lysine. Acetyl-CoA + Enzyme N6-(dihydrolipoyl)lysine <=> CoA + [Dihydrolipoyllysine-residue acetyltransferase] S-acetyldihydrolipoyllysine (R02569, EC 2.3.1.12). Catalysed by pyruvate dehydrogenase E2 component (dihydrolipoyllysine-residue acetyltransferase): CBG_00405, Cbr-dlat-1 (CBG_04612).
* Alternative to steps 1-3: Pyruvate => Acetyl-CoA. Pyruvate + CoA + NAD+ <=> Acetyl-CoA + CO2 + NADH + H+ (R00209, EC 1.2.1.104). Catalysed by pyruvate dehydrogenase E1 component subunit alpha: Cbr-pdha-1; pyruvate dehydrogenase E1 component subunit beta: Cbr-pdhb-1; dihydrolipoyl dehydrogenase: Cbr-dld-1 (CBG_21577); pyruvate dehydrogenase E2 component (dihydrolipoyllysine-residue acetyltransferase): CBG_00405, Cbr-dlat-1.
4) Enzyme N6-(dihydrolipoyl)lysine <=> Enzyme N6-(lipoyl)lysine. Enzyme N6-(dihydrolipoyl)lysine + NAD+ <=> Enzyme N6-(lipoyl)lysine + NADH + H+ (R07618, EC 1.8.1.4). Catalysed by dihydrolipoyl dehydrogenase: Cbr-dld-1.

Further reactions
* alpha-D-Glucose <=> beta-D-Glucose (R01602, EC 5.1.3.3). Catalysed by aldose 1-epimerase: CBG_01119, CBG_01183.
* beta-D-Glucose => beta-D-Glucose 6-phosphate. ATP + beta-D-Glucose <=> ADP + beta-D-Glucose 6-phosphate (R01600, EC 2.7.1.1). Catalysed by hexokinase: CBG_19465.
* beta-D-Glucose <=> beta-D-Glucose 6-phosphate. beta-D-Glucose + ADP <=> beta-D-Glucose 6-phosphate + AMP (R09086, EC 2.7.1.147). Catalysed by ADP-dependent glucokinase: CBG_06989.
* alpha-D-Glucose 6-phosphate <=> beta-D-Glucose 6-phosphate (R02739, EC 5.3.1.9). Catalysed by glucose-6-phosphate isomerase: Cbr-gpi-1.
* alpha-D-Glucose 6-phosphate <=> beta-D-Fructose 6-phosphate (R02740, EC 5.3.1.9). Catalysed by glucose-6-phosphate isomerase: Cbr-gpi-1.
* Acetate => Acetyl-CoA. ATP + Acetate + CoA <=> AMP + Diphosphate + Acetyl-CoA (R00235, EC 6.2.1.1). Catalysed by acetyl-CoA synthetase: CBG_03613.
* Acetaldehyde <=> Acetate. Acetaldehyde + NAD+ + H2O <=> Acetate + NADH + H+ (R00710, EC 1.2.1.3). Catalysed by aldehyde dehydrogenase (NAD+): Cbr-alh-4 (CBG_18932), Cbr-alh-1 (CBG_23008); aldehyde dehydrogenase family 9 member A1: Cbr-alh-12 (CBG_09190), Cbr-alh-11 (CBG_15207); aldehyde dehydrogenase family 7 member A1: Cbr-alh-9 (CBG_09070).
* (S)-Lactate <=> Pyruvate. (S)-Lactate + NAD+ <=> Pyruvate + NADH + H+ (R00703, EC 1.1.1.27). Catalysed by L-lactate dehydrogenase: Cbr-ldh-1 (CBG_03136).
* Ethanol <=> Acetaldehyde. Ethanol + NAD+ <=> Acetaldehyde + NADH + H+ (R00754, EC 1.1.1.1). Catalysed by S-(hydroxymethyl)glutathione dehydrogenase / alcohol dehydrogenase: CBG_17892; alcohol dehydrogenase, propanol-preferring: CBG_23238, Cbr-sodh-1 (CBG_23239).
* D-Glucose 1-phosphate <=> alpha-D-Glucose 6-phosphate (R00959, EC 5.4.2.2). Catalysed by phosphoglucomutase: CBG_02267; phosphoglucomutase / phosphopentomutase: CBG_03574.

Compounds on the reference map, across all species
Pyruvate; Acetyl-CoA; D-Glucose; Acetate; Oxaloacetate; Thiamin diphosphate; Phosphoenolpyruvate; Acetaldehyde; D-Fructose 6-phosphate; D-Glucose 1-phosphate; Glycerone phosphate; D-Glyceraldehyde 3-phosphate; (S)-Lactate; 3-Phospho-D-glycerate; beta-D-Glucose; 3-Phospho-D-glyceroyl phosphate; alpha-D-Glucose; D-Fructose 1,6-bisphosphate; Ethanol; 2-Phospho-D-glycerate; alpha-D-Glucose 6-phosphate; 2,3-Bisphospho-D-glycerate; beta-D-Glucose 6-phosphate; Salicin; 2-(alpha-Hydroxyethyl)thiamine diphosphate; Arbutin; Arbutin 6-phosphate; Salicin 6-phosphate; Enzyme N6-(lipoyl)lysine; Enzyme N6-(dihydrolipoyl)lysine; [Dihydrolipoyllysine-residue acetyltransferase] S-acetyldihydrolipoyllysine

Modules complete in this genome
* Glycolysis, core module involving three-carbon compounds (M00002)
* Gluconeogenesis, oxaloacetate => fructose-6P (M00003)
* Glycolysis (Embden-Meyerhof pathway), glucose => pyruvate (M00001)
* Pyruvate oxidation, pyruvate => acetyl-CoA (M00307)

Related pathways
* Citrate cycle (TCA cycle); Pentose phosphate pathway; Starch and sucrose metabolism; Pyruvate metabolism; Propanoate metabolism
